# Tryptophan metabolism - Theropithecus gelada (gelada)
KEGG pathway tge00380
Organism: Theropithecus gelada (gelada) (Eukaryotes > Animals > Mammals > Primates)
The steps and any description are KEGG's general ones. This genome's genes are matched to them by orthology.
Class: Metabolism > Amino acid metabolism

Tryptophan metabolism, tryptophan => kynurenine => 2-aminomuconate (module M00038, complete in this genome)
Step 1: L-Tryptophan => L-Formylkynurenine. L-Tryptophan + Oxygen <=> L-Formylkynurenine (R00678, EC 1.13.11.11, 1.13.11.52). Catalysed by tryptophan 2,3-dioxygenase: TDO2 (112625026); indoleamine 2,3-dioxygenase: IDO1 (112630102), IDO2 (112630460).
Step 2: L-Formylkynurenine => L-Kynurenine. L-Formylkynurenine + H2O <=> Formate + L-Kynurenine (R01959, EC 3.5.1.9). Catalysed by arylformamidase: AFMID (112610155).
Step 3: L-Kynurenine => 3-Hydroxy-L-kynurenine. L-Kynurenine + Oxygen + NADPH + H+ <=> 3-Hydroxy-L-kynurenine + NADP+ + H2O (R01960, EC 1.14.13.9). Catalysed by kynurenine 3-monooxygenase: KMO (112631769).
Step 4: 3-Hydroxy-L-kynurenine => 3-Hydroxyanthranilate. 3-Hydroxy-L-kynurenine + H2O <=> 3-Hydroxyanthranilate + L-Alanine (R02668, EC 3.7.1.3). Catalysed by kynureninase: KYNU (112636509).
Step 5: 3-Hydroxyanthranilate => 2-Amino-3-carboxymuconate semialdehyde. 3-Hydroxyanthranilate + Oxygen <=> 2-Amino-3-carboxymuconate semialdehyde (R02665, EC 1.13.11.6). Catalysed by 3-hydroxyanthranilate 3,4-dioxygenase: HAAO (112604768).
Step 6: 2-Amino-3-carboxymuconate semialdehyde => 2-Aminomuconate semialdehyde. 2-Amino-3-carboxymuconate semialdehyde <=> 2-Aminomuconate semialdehyde + CO2 (R04323, EC 4.1.1.45). Catalysed by aminocarboxymuconate-semialdehyde decarboxylase: ACMSD (112636286).
Step 7: 2-Aminomuconate semialdehyde => 2-Aminomuconate. 2-Aminomuconate semialdehyde + NAD+ + H2O <=> 2-Aminomuconate + H+ + NADH (R03889, EC 1.2.1.32). Catalysed by aminomuconate-semialdehyde dehydrogenase: ALDH8A1 (112622976).

Melatonin biosynthesis, animals, tryptophan => serotonin => melatonin (module M00037, complete in this genome)
Step 1: L-Tryptophan => 5-Hydroxy-L-tryptophan. Tetrahydrobiopterin + L-Tryptophan + Oxygen <=> 5-Hydroxy-L-tryptophan + Dihydrobiopterin + H2O (R01814, EC 1.14.16.4). Catalysed by tryptophan 5-monooxygenase: TPH1 (112606866), TPH2 (112635076).
Step 2: 5-Hydroxy-L-tryptophan => Serotonin. 5-Hydroxy-L-tryptophan <=> Serotonin + CO2 (R02701, EC 4.1.1.28). Catalysed by aromatic-L-amino-acid/L-tryptophan decarboxylase: DDC (112620509).
Step 3: Serotonin => N-Acetylserotonin. Acetyl-CoA + Serotonin <=> CoA + N-Acetylserotonin (R02911, EC 2.3.1.87). Catalysed by arylalkylamine N-acetyltransferase: AANAT (112610080).
Step 4: N-Acetylserotonin => Melatonin. S-Adenosyl-L-methionine + N-Acetylserotonin <=> S-Adenosyl-L-homocysteine + Melatonin (R03130, EC 2.1.1.4). Catalysed by acetylserotonin O-methyltransferase: ASMT (112615123).

Further reactions
  L-Tryptophan => Tryptamine. L-Tryptophan <=> Tryptamine + CO2 (R00685, EC 4.1.1.105, 4.1.1.28). Catalysed by aromatic-L-amino-acid/L-tryptophan decarboxylase: DDC.
  3-Hydroxyanthranilate => Cinnavalininate. 2 3-Hydroxyanthranilate + 4 Oxygen <=> Cinnavalininate + 2 Superoxide + 2 Hydrogen peroxide + 2 H+ (R02670, EC 1.11.1.6). Catalysed by catalase: CAT (112606197).
  Indole-3-acetaldehyde => Indole-3-acetate. Indole-3-acetaldehyde + NAD+ + H2O <=> Indole-3-acetate + NADH + H+ (R02678, EC 1.2.1.3). Catalysed by aldehyde dehydrogenase (NAD+): ALDH1B1 (112608057), ALDH3A2 (112609860), ALDH2 (112634095); aldehyde dehydrogenase family 9 member A1: ALDH9A1 (112608179); aldehyde dehydrogenase family 7 member A1: ALDH7A1 (112626208).
  L-Tryptophan => Indolepyruvate. L-Tryptophan + H2O + Oxygen <=> Indolepyruvate + Ammonia + Hydrogen peroxide (R00677, EC 1.4.3.2). Catalysed by L-amino-acid oxidase: IL4I1 (112612627).
  L-Formylkynurenine => Formylanthranilate. L-Formylkynurenine + H2O <=> Formylanthranilate + L-Alanine (R03936, EC 3.7.1.3). Catalysed by kynureninase: KYNU.
  Formylanthranilate => Anthranilate. Formylanthranilate + H2O <=> Formate + Anthranilate (R00988, EC 3.5.1.9). Catalysed by arylformamidase: AFMID.
  L-Kynurenine => Anthranilate. L-Kynurenine + H2O <=> Anthranilate + L-Alanine (R00987, EC 3.7.1.3). Catalysed by kynureninase: KYNU.
  L-Kynurenine => 4-(2-Aminophenyl)-2,4-dioxobutanoate. L-Kynurenine + 2-Oxoglutarate <=> 4-(2-Aminophenyl)-2,4-dioxobutanoate + L-Glutamate (R01956, EC 2.6.1.7). Catalysed by kynurenine---oxoglutarate transaminase / cysteine-S-conjugate beta-lyase / glutamine---phenylpyruvate transaminase: KYAT1 (112607925), KYAT3 (112629974); kynurenine/2-aminoadipate aminotransferase: AADAT (112624683).
  3-Hydroxy-L-kynurenine => 4-(2-Amino-3-hydroxyphenyl)-2,4-dioxobutanoate. 3-Hydroxy-L-kynurenine + 2-Oxoglutarate <=> 4-(2-Amino-3-hydroxyphenyl)-2,4-dioxobutanoate + L-Glutamate (R04171, EC 2.6.1.7). Catalysed by kynurenine---oxoglutarate transaminase / cysteine-S-conjugate beta-lyase / glutamine---phenylpyruvate transaminase: KYAT1, KYAT3; kynurenine/2-aminoadipate aminotransferase: AADAT.
  3-Hydroxykynurenamine => 4,8-Dihydroxyquinoline. 3-Hydroxykynurenamine + Oxygen <=> 4,8-Dihydroxyquinoline + Ammonia + Hydrogen peroxide (R04907, EC 1.4.3.4). Catalysed by monoamine oxidase: MAOA (112615444), MAOB (112616093).
  2-Oxoadipate => Glutaryl-CoA. 2-Oxoadipate + CoA + NAD+ <=> Glutaryl-CoA + CO2 + NADH + H+ (R01933, EC 1.2.1.-). Catalysed by dihydrolipoyl dehydrogenase: DLD (112620168); 2-oxoglutarate dehydrogenase E2 component (dihydrolipoamide succinyltransferase): DLST (112628587); 2-oxoadipate dehydrogenase E1 component: DHTKD1 (112631903).
  Glutaryl-CoA => Crotonoyl-CoA. Glutaryl-CoA + Electron-transferring flavoprotein <=> Crotonoyl-CoA + Reduced electron-transferring flavoprotein + CO2 (R02488, EC 1.3.8.6). Catalysed by glutaryl-CoA dehydrogenase: GCDH (112612618).
  Crotonoyl-CoA => (S)-3-Hydroxybutanoyl-CoA. (S)-3-Hydroxybutanoyl-CoA <=> Crotonoyl-CoA + H2O (R03026, EC 4.2.1.17). Catalysed by enoyl-CoA hydratase: ECHS1 (112631260); enoyl-CoA hydratase / 3-hydroxyacyl-CoA dehydrogenase / 3,2-trans-enoyl-CoA isomerase: EHHADH (112619647); enoyl-CoA hydratase / long-chain 3-hydroxyacyl-CoA dehydrogenase: HADHA (112637000).
  (S)-3-Hydroxybutanoyl-CoA => Acetoacetyl-CoA. (S)-3-Hydroxybutanoyl-CoA + NAD+ <=> Acetoacetyl-CoA + NADH + H+ (R01975, EC 1.1.1.35). Catalysed by 3-hydroxyacyl-CoA dehydrogenase: HADH (112624539); enoyl-CoA hydratase / 3-hydroxyacyl-CoA dehydrogenase / 3,2-trans-enoyl-CoA isomerase: EHHADH.
  Acetoacetyl-CoA => Acetyl-CoA. 2 Acetyl-CoA <=> CoA + Acetoacetyl-CoA (R00238, EC 2.3.1.9). Catalysed by acetyl-CoA C-acetyltransferase: ACAT1 (112607279), ACAT2 (112623671).
  5-Hydroxy-L-tryptophan => 5-Hydroxy-N-formylkynurenine. 5-Hydroxy-L-tryptophan + Oxygen <=> 5-Hydroxy-N-formylkynurenine (R02702, EC 1.13.11.52). Catalysed by indoleamine 2,3-dioxygenase: IDO1, IDO2.
  5-Hydroxy-N-formylkynurenine => 5-Hydroxykynurenine. 5-Hydroxy-N-formylkynurenine + H2O <=> 5-Hydroxykynurenine + Formate (R04911, EC 3.5.1.9). Catalysed by arylformamidase: AFMID.
  5-Hydroxykynurenine => 5-Hydroxykynurenamine. 5-Hydroxykynurenamine + CO2 <=> 5-Hydroxykynurenine (R04909, EC 4.1.1.28). Catalysed by aromatic-L-amino-acid/L-tryptophan decarboxylase: DDC.
  5-Hydroxykynurenamine => 4,6-Dihydroxyquinoline. 5-Hydroxykynurenamine + H2O + Oxygen <=> 4,6-Dihydroxyquinoline + Ammonia + Hydrogen peroxide + H2O (R04908, EC 1.4.3.4). Catalysed by monoamine oxidase: MAOA, MAOB.
  Serotonin => 5-Hydroxyindoleacetaldehyde. Serotonin + H2O + Oxygen <=> 5-Hydroxyindoleacetaldehyde + Ammonia + Hydrogen peroxide (R02908, EC 1.4.3.4). Catalysed by monoamine oxidase: MAOA, MAOB.
  5-Hydroxyindoleacetaldehyde => 5-Hydroxyindoleacetate. 5-Hydroxyindoleacetaldehyde + NAD+ + H2O <=> 5-Hydroxyindoleacetate + H+ + NADH (R04903, EC 1.2.1.3). Catalysed by aldehyde dehydrogenase (NAD+): ALDH1B1, ALDH3A2, ALDH2; aldehyde dehydrogenase family 9 member A1: ALDH9A1; aldehyde dehydrogenase family 7 member A1: ALDH7A1.
  5-Hydroxyindoleacetate => 5-Methoxyindoleacetate. S-Adenosyl-L-methionine + 5-Hydroxyindoleacetate <=> S-Adenosyl-L-homocysteine + 5-Methoxyindoleacetate (R04905, EC 2.1.1.4). Catalysed by acetylserotonin O-methyltransferase: ASMT.
  5-Hydroxyindoleacetaldehyde => 5-Hydroxyindoleacetate. 5-Hydroxyindoleacetaldehyde + Oxygen + H2O <=> 5-Hydroxyindoleacetate + Hydrogen peroxide (R04904, EC 1.2.3.1). Catalysed by aldehyde oxidase: 112635867, AOX1 (112636354), 112636356.
  Serotonin => Formyl-5-hydroxykynurenamine. Serotonin + Oxygen <=> Formyl-5-hydroxykynurenamine (R02909, EC 1.13.11.52). Catalysed by indoleamine 2,3-dioxygenase: IDO1, IDO2.
  Serotonin => N-Methylserotonin. S-Adenosyl-L-methionine + Serotonin <=> S-Adenosyl-L-homocysteine + N-Methylserotonin (R02910, EC 2.1.1.49). Catalysed by methyltransferase: INMT (112620035).
  Melatonin => Formyl-N-acetyl-5-methoxykynurenamine. Melatonin + Oxygen <=> Formyl-N-acetyl-5-methoxykynurenamine (R03628, EC 1.13.11.52). Catalysed by indoleamine 2,3-dioxygenase: IDO1, IDO2.
  Melatonin => 6-Hydroxymelatonin. Melatonin + [Reduced NADPH---hemoprotein reductase] + Oxygen <=> 6-Hydroxymelatonin + [Oxidized NADPH---hemoprotein reductase] + H2O (R03629, EC 1.14.14.1). Catalysed by cytochrome P450 family 1 subfamily A1: CYP1A1 (112627760); cytochrome P450 family 1 subfamily A2: CYP1A2 (112627775); cytochrome P450 family 1 subfamily B1: CYP1B1 (112637014).
  Tryptamine => Indole-3-acetaldehyde. Tryptamine + H2O + Oxygen <=> Indole-3-acetaldehyde + Ammonia + Hydrogen peroxide (R02173, EC 1.4.3.22, 1.4.3.4). Catalysed by monoamine oxidase: MAOA, MAOB; diamine oxidase: AOC1 (112620088).
  Tryptamine => N-Methyltryptamine. S-Adenosyl-L-methionine + Tryptamine <=> S-Adenosyl-L-homocysteine + N-Methyltryptamine (R02174, EC 2.1.1.49). Catalysed by methyltransferase: INMT.

Modules complete in this genome
  Melatonin biosynthesis, animals, tryptophan => serotonin => melatonin (M00037)
  Tryptophan metabolism, tryptophan => kynurenine => 2-aminomuconate (M00038)
  NAD biosynthesis, tryptophan => quinolinate => NAD (M00912)
